Propanoate degradation in Arsukibacterium tuosuense

Class: Organic acid metabolism. Proteins placed by automatic annotation (unreviewed entries).

Member: aconitate hydratase (EC 4.2.1.3); 2-methylisocitrate dehydratase (EC 4.2.1.99). Genes: SAMN06297280_0050 (A0A285JJ32)
  citrate = D-threo-isocitrate [RHEA:10336]
  (2S,3R)-3-hydroxybutane-1,2,3-tricarboxylate = 2-methyl-cis-aconitate + H2O [RHEA:17941]
Member: methylisocitrate lyase (EC 4.1.3.30). Genes: prpB (SAMN06297280_0558, A0A285I5P6)
  (2S,3R)-3-hydroxybutane-1,2,3-tricarboxylate = pyruvate + succinate [RHEA:16809]
